L-leucine biosynthesis in Mycetohabitans endofungorum

Class: Amino-acid biosynthesis. Proteins placed by automatic annotation (unreviewed entries).

Sub-pathway: L-leucine from 3-methyl-2-oxobutanoate
Step 1 of 4: 2-isopropylmalate synthase (EC 2.3.3.13). Genes: leuA (B0O95_11035, A0A2P5K8P1), leuA (B0O95_110116, A0A2P5K8Z0)
  3-methyl-2-oxobutanoate + acetyl-CoA + H2O = (2S)-2-isopropylmalate + CoA + H(+) [RHEA:21524]
Step 2 of 4: 3-isopropylmalate dehydratase (EC 4.2.1.33). Genes: leuD (B0O95_11099, A0A2P5K8V3), leuC (B0O95_11098, A0A2P5K942)
  (2R,3S)-3-isopropylmalate = (2S)-2-isopropylmalate [RHEA:32287]
Step 3 of 4: 3-isopropylmalate dehydrogenase (EC 1.1.1.85). Genes: leuB (B0O95_110100, A0A2P5K8V2)
  (2R,3S)-3-isopropylmalate + NAD(+) = 4-methyl-2-oxopentanoate + CO2 + NADH [RHEA:32271]
Step 4 of 4: branched-chain-amino-acid transaminase (EC 2.6.1.42). Genes: ilvE (B0O95_103167, A0A2P5KCP3)
  L-isoleucine + 2-oxoglutarate = (S)-3-methyl-2-oxopentanoate + L-glutamate [RHEA:24801]
  L-valine + 2-oxoglutarate = 3-methyl-2-oxobutanoate + L-glutamate [RHEA:24813]
  L-leucine + 2-oxoglutarate = 4-methyl-2-oxopentanoate + L-glutamate [RHEA:18321]
